Organism: Hymenobacter actinosclerus. Proteins placed by automatic annotation (unreviewed entries).

Sub-pathway: heme O from protoheme
Step 1 of 1: heme o synthase (EC 2.5.1.141). Genes: ctaB (SAMN04487998_0847, A0A1I0AXH5)
  heme b + (2E,6E)-farnesyl diphosphate + H2O = Fe(II)-heme o + diphosphate [RHEA:28070]

Pathway: heme O biosynthesis (porphyrin-containing compound metabolism) in Hymenobacter actinosclerus.
